L-phenylalanine degradation in Ornithinimicrobium cerasi

Class: Amino-acid degradation. Proteins placed by automatic annotation (unreviewed entries).

Other members. Genes: SAMN05421879_104261 (A0A285VMA2)
